L-threonine biosynthesis in Chryseobacterium takakiae

Class: Amino-acid biosynthesis. Proteins placed by automatic annotation (unreviewed entries).

Sub-pathway: L-threonine from L-aspartate
Step 1 of 5: aspartate kinase (EC 2.7.2.4). Genes: SAMN05444408_110110 (A0A1M4ZL86)
  L-aspartate + ATP = 4-phospho-L-aspartate + ADP [RHEA:23776]
Step 1 of 5: aspartate kinase (EC 2.7.2.4); homoserine dehydrogenase (EC 1.1.1.3). Genes: SAMN05444408_102355 (A0A1M4UYX6)
  L-aspartate + ATP = 4-phospho-L-aspartate + ADP [RHEA:23776]
  L-homoserine + NAD(+) = L-aspartate 4-semialdehyde + NADH + H(+) [RHEA:15757]
  L-homoserine + NADP(+) = L-aspartate 4-semialdehyde + NADPH + H(+) [RHEA:15761]
Step 2 of 5: aspartate-semialdehyde dehydrogenase (EC 1.2.1.11). Genes: asd (SAMN05444408_103128, A0A1M4VIQ0)
  L-aspartate 4-semialdehyde + phosphate + NADP(+) = 4-phospho-L-aspartate + NADPH + H(+) [RHEA:24284]
Step 3 of 5: homoserine dehydrogenase (EC 1.1.1.3). Genes: SAMN05444408_103328 (A0A1M4VWC0)
  L-homoserine + NAD(+) = L-aspartate 4-semialdehyde + NADH + H(+) [RHEA:15757]
  L-homoserine + NADP(+) = L-aspartate 4-semialdehyde + NADPH + H(+) [RHEA:15761]
Step 4 of 5: homoserine kinase (EC 2.7.1.39). Genes: thrB (SAMN05444408_102354, A0A1M4UYM1)
  L-homoserine + ATP = O-phospho-L-homoserine + ADP + H(+) [RHEA:13985]
Step 5 of 5: threonine synthase (EC 4.2.3.1). Genes: SAMN05444408_102353 (A0A1M4UYR5)
  O-phospho-L-homoserine + H2O = L-threonine + phosphate [RHEA:10840]
